Organism: Roseivivax halotolerans. Proteins placed by automatic annotation (unreviewed entries).

Sub-pathway: AMP from ADP
Step 1 of 1: adenylate kinase (EC 2.7.4.3). Genes: adk (SAMN05421853_1092, A0A1I5ZCD3), adk (SAMN05421853_110123, A0A1I5ZKZ8)
  AMP + ATP = 2 ADP [RHEA:12973]

Sub-pathway: AMP from adenine
Step 1 of 1: adenine phosphoribosyltransferase (EC 2.4.2.7). Genes: apt (SAMN05421853_105166, A0A1I5YD89)
  AMP + diphosphate = 5-phospho-alpha-D-ribose 1-diphosphate + adenine [RHEA:16609]

Pathway: AMP biosynthesis via salvage pathway (purine metabolism) in Roseivivax halotolerans.
